Organism: Lactuca sativa
Source: LettuceCyc enzyme list, placed on PMN pathways by enzyme name (computationally predicted pathway/genome database)

Reaction steps:
1. α-linolenate + NADPH + dioxygen + H+ => (9Z,12Z)-15,16-epoxyoctadeca-9,12-dienoate + NADP+ + H2O (EC 1.14.13)
   enzyme: linolenate epoxidase, encoded by LSAT_1_V5_GN_4_25481, LSAT_1_V5_GN_4_25301, LSAT_1_V5_GN_4_25441, LSAT_1_V5_GN_4_60120, LSAT_1_V5_GN_0_16841, LSAT_1_V5_GN_3_85280, LSAT_1_V5_GN_8_38940, LSAT_1_V5_GN_4_124421, LSAT_1_V5_GN_2_102421
2. (9Z,12Z)-15,16-epoxyoctadeca-9,12-dienoate + H2O => (9Z,12Z)-15,16-dihydroxyoctadeca-9,12-dienoate (EC 3.3.2.10)
   no enzyme is linked to this step in the database
3. α-linolenate + dioxygen + NADPH + H+ => (12Z,15Z)-9,10-epoxyoctadeca-12,15-dienoate + NADP+ + H2O (EC 1.14.13)
   enzyme: linolenate epoxidase, encoded by LSAT_1_V5_GN_4_25481, LSAT_1_V5_GN_4_25301, LSAT_1_V5_GN_4_25441, LSAT_1_V5_GN_4_60120, LSAT_1_V5_GN_0_16841, LSAT_1_V5_GN_3_85280, LSAT_1_V5_GN_8_38940, LSAT_1_V5_GN_4_124421, LSAT_1_V5_GN_2_102421
4. (12Z,15Z)-9,10-epoxyoctadeca-12,15-dienoate + H2O => (12Z,15Z)-9,10-dihydroxyoctadeca-12,15-dienoate (EC 3.3.2.10)
   no enzyme is linked to this step in the database
5. α-linolenate + dioxygen + NADPH + H+ => (9Z,15Z)-12,13-epoxy-octadeca-9,15-dienoate + NADP+ + H2O (EC 1.14.13)
   enzyme: linolenate epoxidase, encoded by LSAT_1_V5_GN_4_25481, LSAT_1_V5_GN_4_25301, LSAT_1_V5_GN_4_25441, LSAT_1_V5_GN_4_60120, LSAT_1_V5_GN_0_16841, LSAT_1_V5_GN_3_85280, LSAT_1_V5_GN_8_38940, LSAT_1_V5_GN_4_124421, LSAT_1_V5_GN_2_102421
6. (9Z,15Z)-12,13-epoxy-octadeca-9,15-dienoate + H2O => (9Z,15Z)-12,13-dihydroxyoctadeca-9,15-dienoate (EC 3.3.2.10)
   no enzyme is linked to this step in the database
7. a [glycerolipid]-linoleate + 2 ferrocytochrome b5 + dioxygen + 2 H+ => a [glycerolipid]-vernolate + 2 ferricytochrome b5 + H2O (EC 1.14.18)
   enzyme: linoleate 12-epoxygenase, encoded by LSAT_1_V5_GN_4_25481, LSAT_1_V5_GN_4_25301, LSAT_1_V5_GN_4_25441, LSAT_1_V5_GN_4_60120, LSAT_1_V5_GN_0_16841, LSAT_1_V5_GN_3_85280, LSAT_1_V5_GN_8_38940, LSAT_1_V5_GN_4_124421, LSAT_1_V5_GN_2_102421
8. vernolate + NADPH + dioxygen + H+ => 9,10-12,13-diepoxyoctadecanoate + NADP+ + H2O (EC 1.14.13)
   enzyme: vernolate expoxidase, encoded by LSAT_1_V5_GN_4_25481, LSAT_1_V5_GN_4_25301, LSAT_1_V5_GN_4_25441, LSAT_1_V5_GN_4_60120, LSAT_1_V5_GN_0_16841, LSAT_1_V5_GN_3_85280, LSAT_1_V5_GN_8_38940, LSAT_1_V5_GN_4_124421, LSAT_1_V5_GN_2_102421
9. vernolate + H2O => (9Z)-12,13-dihydroxyoctadeca-9-enoate (EC 3.3.2.10)
   no enzyme is linked to this step in the database
10. (9Z)-12,13-dihydroxyoctadeca-9-enoate + dioxygen + NADPH + H+ => (9Z)-12,13,17-trihydroxyoctadeca-9-enoate + NADP+ + H2O (EC 1.14.13)
   no enzyme is linked to this step in the database
11. oleate + NADPH + dioxygen + H+ => 9,10-epoxystearate + NADP+ + H2O (EC 1.14.13)
   enzyme: oleate epoxidase, encoded by LSAT_1_V5_GN_4_25481, LSAT_1_V5_GN_4_25301, LSAT_1_V5_GN_4_25441, LSAT_1_V5_GN_4_60120, LSAT_1_V5_GN_0_16841, LSAT_1_V5_GN_3_85280, LSAT_1_V5_GN_8_38940, LSAT_1_V5_GN_4_124421, LSAT_1_V5_GN_2_102421

Genes (9): LSAT_1_V5_GN_4_25481, LSAT_1_V5_GN_4_25301, LSAT_1_V5_GN_4_25441, LSAT_1_V5_GN_4_60120, LSAT_1_V5_GN_0_16841, LSAT_1_V5_GN_3_85280, LSAT_1_V5_GN_8_38940, LSAT_1_V5_GN_4_124421, LSAT_1_V5_GN_2_102421

The pathway described above is: poly-hydroxy fatty acids biosynthesis

Identifier: PWY-6710
Synonyms: free fatty acid epoxidation via a P450
Pathway class: Hydroxylated Fatty Acid Biosynthesis
Linked pathways: 9,10-epoxystearate -> cutin biosynthesis
Evidence in the reference record: experimental
References: PMID 19120447

Summary (from the reference record of this pathway):
An Arabidopsis cytochrome P450, CYP77A4, was shown to catalyze expoxidation of free fatty acids, the first one of its kind characterized in plants [PMID 19120447]. The epoxides can be further metabolized by epoxide hydrolases and fatty acid hydroxylases to diols and poly-hydroxy fatty acids. Some of the derived metabolites are cutin monomers, i.e. 18-hydroxy-9,10-epoxystearate (see cutin biosynthesis), some others have antifungal properties possibly involved in plant defense, i.e. 12,13,17-trihydroxyoctadeca-9-enoate.
